Pathway: Arginine biosynthesis - Pseudochrobactrum algeriensis
KEGG pathway pscq00220
Organism: Pseudochrobactrum algeriensis (Prokaryotes > Bacteria > Alphaproteobacteria > Pseudochrobactrum)
Projected from a reference pathway through KEGG orthologs, so not all of it need apply to this organism.
Only part of this genome's gene assignments is listed here.
Class: Metabolism > Amino acid metabolism

[Ornithine biosynthesis, glutamate => ornithine (module M00028, complete in this genome)]
1. L-Glutamate => N-Acetyl-L-glutamate. Acetyl-CoA + L-Glutamate <=> CoA + N-Acetyl-L-glutamate (R00259, EC 2.3.1.1). Catalysed by glutamate N-acetyltransferase / amino-acid N-acetyltransferase: argJ (KHQ08_14610).
2. N-Acetyl-L-glutamate => N-Acetyl-L-glutamate 5-phosphate. ATP + N-Acetyl-L-glutamate <=> ADP + N-Acetyl-L-glutamate 5-phosphate (R02649, EC 2.7.2.8). Catalysed by acetylglutamate kinase: argB (KHQ08_13810).
3. N-Acetyl-L-glutamate 5-phosphate => N-Acetyl-L-glutamate 5-semialdehyde. N-Acetyl-L-glutamate 5-semialdehyde + Orthophosphate + NADP+ <=> N-Acetyl-L-glutamate 5-phosphate + NADPH + H+ (R03443, EC 1.2.1.38). Catalysed by N-acetyl-gamma-glutamyl-phosphate reductase: argC (KHQ08_07565).
4. N-Acetyl-L-glutamate 5-semialdehyde => N-Acetylornithine. Reaction R02283.
5. N-Acetylornithine <=> L-Ornithine. N-Acetylornithine + L-Glutamate <=> L-Ornithine + N-Acetyl-L-glutamate (R02282, EC 2.3.1.35). Catalysed by glutamate N-acetyltransferase / amino-acid N-acetyltransferase: argJ.

[Ornithine-ammonia cycle (module M00978, partly present)]
1. Ammonia => L-Glutamine. ATP + L-Glutamate + Ammonia <=> ADP + Orthophosphate + L-Glutamine (R00253, EC 6.3.1.2). Catalysed by glutamine synthetase: KHQ08_04955.
2. L-Glutamine => Carbamoyl phosphate. 2 ATP + L-Glutamine + HCO3- + H2O <=> 2 ADP + Orthophosphate + L-Glutamate + Carbamoyl phosphate (R00575, EC 6.3.5.5). Catalysed by carbamoyl-phosphate synthase large subunit: carB (KHQ08_12095); carbamoyl-phosphate synthase small subunit: carA (KHQ08_12085).
3. Carbamoyl phosphate => L-Citrulline. Carbamoyl phosphate + L-Ornithine <=> Orthophosphate + L-Citrulline (R01398, EC 2.1.3.3). Catalysed by ornithine carbamoyltransferase: argF (KHQ08_04700).
4. L-Citrulline => N-(L-Arginino)succinate. Reaction R01954.
5. N-(L-Arginino)succinate => L-Arginine. N-(L-Arginino)succinate <=> Fumarate + L-Arginine (R01086, EC 4.3.2.1). Catalysed by argininosuccinate lyase: argH (KHQ08_14270), argH (KHQ08_16635).
6. L-Arginine => CO2 + Ammonia. Reaction R13308.

[Further reactions]
- L-Arginine => L-Ornithine + Urea. L-Arginine + H2O <=> L-Ornithine + Urea (R00551, EC 3.5.3.1). Catalysed by arginase: rocF (KHQ08_08130).
- L-Glutamine => Ammonia. L-Glutamine + H2O <=> L-Glutamate + Ammonia (R00256, EC 3.5.1.2, 6.3.5.5). Catalysed by carbamoyl-phosphate synthase large subunit: carB; carbamoyl-phosphate synthase small subunit: carA; phosphoribosylformylglycinamidine synthase subunit PurQ / glutaminase: purQ (KHQ08_10750).
- Urea => Ammonia + HCO3-. Urea + 2 H2O <=> HCO3- + 2 Ammonia (R13420, EC 3.5.1.5). Catalysed by urease subunit alpha: ureC (KHQ08_05380); urease subunit gamma/beta: ureB (KHQ08_05375).
- 2-Oxoglutarate => L-Glutamate. L-Aspartate + 2-Oxoglutarate <=> Oxaloacetate + L-Glutamate (R00355, EC 2.6.1.1). Catalysed by aspartate aminotransferase: KHQ08_00295, KHQ08_12105.

[Modules complete in this genome]
- Ornithine biosynthesis, glutamate => ornithine (M00028)
